L-threonine biosynthesis in Metallosphaera tengchongensis

Class: Amino-acid biosynthesis. Proteins placed by automatic annotation (unreviewed entries).

Sub-pathway: L-threonine from L-aspartate
Step 1 of 5: aspartate kinase (EC 2.7.2.4). Genes: GWK48_02105 (A0A6N0NTB0)
  L-aspartate + ATP = 4-phospho-L-aspartate + ADP [RHEA:23776]
Step 4 of 5: homoserine kinase (EC 2.7.1.39). Genes: thrB (GWK48_09005, A0A6N0NZC6)
  L-homoserine + ATP = O-phospho-L-homoserine + ADP + H(+) [RHEA:13985]
Step 5 of 5: threonine synthase (EC 4.2.3.1). Genes: GWK48_02100 (A0A6N0NRG8)
  O-phospho-L-homoserine + H2O = L-threonine + phosphate [RHEA:10840]

Not placed at a step:
Other members. Genes: GWK48_03840 (A0A6N0NWZ2)
